L-methionine biosynthesis via salvage pathway in Rotaria sordida

Class: Amino-acid biosynthesis. Proteins placed by automatic annotation (unreviewed entries).

Sub-pathway: L-methionine from S-methyl-5-thio-alpha-D-ribose 1-phosphate
Step 1 of 6: S-methyl-5-thioribose-1-phosphate isomerase (EC 5.3.1.23). Genes: JXQ802_LOCUS11870 (A0A814DE69), JXQ802_LOCUS12340 (A0A814E0F9), JXQ802_LOCUS12831 (A0A814EUJ2)
  5-(methylsulfanyl)-alpha-D-ribose 1-phosphate = 5-(methylsulfanyl)-D-ribulose 1-phosphate [RHEA:19989]
Step 2 of 6: methylthioribulose 1-phosphate dehydratase (EC 4.2.1.109). Genes: JXQ802_LOCUS29196 (A0A815D9U4), JXQ802_LOCUS30382 (A0A815ENY5)
  5-(methylsulfanyl)-D-ribulose 1-phosphate = 5-methylsulfanyl-2,3-dioxopentyl phosphate + H2O [RHEA:15549]
Step 5 of 6: acireductone dioxygenase (Fe(2+)-requiring) (EC 1.13.11.54); acireductone dioxygenase (Ni(2+)-requiring) (EC 1.13.11.53). Genes: JXQ802_LOCUS1509 (A0A813RWF5)
  1,2-dihydroxy-5-(methylsulfanyl)pent-1-en-3-one + O2 = 4-methylsulfanyl-2-oxobutanoate + formate + 2 H(+) [RHEA:24504]
  1,2-dihydroxy-5-(methylsulfanyl)pent-1-en-3-one + O2 = 3-(methylsulfanyl)propanoate + CO + formate + 2 H(+) [RHEA:14161]

Not placed at a step:
Other members. Genes: JXQ802_LOCUS28472 (A0A815CHY8)
